Pathway: Glycosphingolipid biosynthesis - ganglio series - Coregonus clupeaformis (lake whitefish)
KEGG pathway cclu00604
Organism: Coregonus clupeaformis (lake whitefish) (Eukaryotes > Animals > Fishes > other Teleostei)
The steps and any description are KEGG's general ones. This genome's genes are matched to them by orthology.
Class: Metabolism > Glycan biosynthesis and metabolism

[Glycosphingolipid biosynthesis, ganglio series, LacCer => GT3 (module M00069, complete in this genome)]
1) Lactosylceramide => GM3. CMP-N-acetylneuraminate + Lactosylceramide <=> CMP + GM3 (R05937, EC 2.4.3.9). Catalysed by lactosylceramide alpha-2,3-sialyltransferase (sialyltransferase 9): st3gal5 (121586712).
2) GM3 => GD3. Reaction R05940. No gene is listed for this step.
3) GD3 => GT3. CMP-N-acetylneuraminate + GD3 <=> CMP + GT3 (R05947, EC 2.4.3.8). Catalysed by alpha-N-acetyl-neuraminate alpha-2,8-sialyltransferase (sialyltransferase 8E): 121541456, st8sia5 (121582137).

[Further reactions]
Lactosylceramide => GA2. UDP-N-acetyl-D-galactosamine + Lactosylceramide <=> UDP + GA2 (R05938, EC 2.4.1.92). Catalysed by (N-Acetylneuraminyl)-galactosylglucosylceramide N-acetylgalactosaminyltransferase: 121537887, 121575259, 121577619.
GA2 => Asialo-GM1. UDP-D-galactose + GA2 <=> UDP + Asialo-GM1 (R05956, EC 2.4.1.62). Catalysed by ganglioside galactosyltransferase: 121537296, b3galt4 (121545378).
Asialo-GM1 => GM1b. CMP-N-acetylneuraminate + Asialo-GM1 <=> CMP + GM1b (R05957, EC 2.4.3.2). Catalysed by beta-galactoside alpha-2,3-sialyltransferase (sialyltransferase 4A): 121541998, 121548166; beta-galactoside alpha-2,3-sialyltransferase (sialyltransferase 4B): st3gal2 (121531845), 121576668.
GM1b => GD1c. CMP-N-acetylneuraminate + GM1b <=> CMP + GD1c (R05958). Catalysed by alpha-N-acetyl-neuraminate alpha-2,8-sialyltransferase (sialyltransferase 8E): 121541456, st8sia5.
GM1b => GD1a. CMP-N-acetylneuraminate + GM1b <=> CMP + GD1a (R05959, EC 2.4.3.7). Catalysed by N-acetylgalactosaminide alpha-2,6-sialyltransferase (sialyltransferase 7C): st6galnac3 (121535686), 121581622; N-acetylgalactosaminide alpha-2,6-sialyltransferase (sialyltransferase 7D): st6galnac4 (121582101); N-acetylgalactosaminide alpha-2,6-sialyltransferase (sialyltransferase 7F): 121541438.
GM3 => GM2. UDP-N-acetyl-D-galactosamine + GM3 <=> UDP + GM2 (R05939, EC 2.4.1.92). Catalysed by (N-Acetylneuraminyl)-galactosylglucosylceramide N-acetylgalactosaminyltransferase: 121537887, 121575259, 121577619.
GM2 => GM1. UDP-D-galactose + GM2 <=> UDP + GM1 (R05941, EC 2.4.1.62). Catalysed by ganglioside galactosyltransferase: 121537296, b3galt4.
GM1 => GD1a. CMP-N-acetylneuraminate + GM1 <=> CMP + GD1a (R05942, EC 2.4.3.2). Catalysed by beta-galactoside alpha-2,3-sialyltransferase (sialyltransferase 4A): 121541998, 121548166; beta-galactoside alpha-2,3-sialyltransferase (sialyltransferase 4B): st3gal2, 121576668.
GD1a => GT1a. CMP-N-acetylneuraminate + GD1a <=> CMP + GT1a (R05943, EC 2.4.3.-). Catalysed by alpha-N-acetyl-neuraminate alpha-2,8-sialyltransferase (sialyltransferase 8E): 121541456, st8sia5.
GD1a => GT1aalpha. CMP-N-acetylneuraminate + GD1a <=> CMP + GT1aalpha (R05945). Catalysed by N-acetylgalactosaminide alpha-2,6-sialyltransferase (sialyltransferase 7F): 121541438.
GM1 => GM2. GM1 + H2O <=> GM2 + D-Galactose (R06010, EC 3.2.1.23). Catalysed by beta-galactosidase: 121550285.
GM2 => GM3. GM2 + H2O <=> GM3 + N-Acetyl-D-galactosamine (R06004, EC 3.2.1.52). Catalysed by hexosaminidase: hexa (121531499), hexb (121541471), 121582159.
GD3 => GD2. UDP-N-acetyl-D-galactosamine + GD3 <=> UDP + GD2 (R05946, EC 2.4.1.92). Catalysed by (N-Acetylneuraminyl)-galactosylglucosylceramide N-acetylgalactosaminyltransferase: 121537887, 121575259, 121577619.
GD2 => GD1b. UDP-D-galactose + GD2 <=> UDP + GD1b (R05948, EC 2.4.1.62). Catalysed by ganglioside galactosyltransferase: 121537296, b3galt4.
GD1b => GT1b. CMP-N-acetylneuraminate + GD1b <=> CMP + GT1b (R05949, EC 2.4.3.2). Catalysed by beta-galactoside alpha-2,3-sialyltransferase (sialyltransferase 4A): 121541998, 121548166; beta-galactoside alpha-2,3-sialyltransferase (sialyltransferase 4B): st3gal2, 121576668.
GT1b => GQ1b. CMP-N-acetylneuraminate + GT1b <=> CMP + GQ1b (R05950, EC 2.4.99.-). Catalysed by alpha-N-acetyl-neuraminate alpha-2,8-sialyltransferase (sialyltransferase 8E): 121541456, st8sia5.
GT1b => GQ1balpha. CMP-N-acetylneuraminate + GT1b <=> CMP + GQ1balpha (R05951). Catalysed by N-acetylgalactosaminide alpha-2,6-sialyltransferase (sialyltransferase 7F): 121541438.
GT3 => GT2. UDP-N-acetyl-D-galactosamine + GT3 <=> UDP + GT2 (R05952, EC 2.4.1.92). Catalysed by (N-Acetylneuraminyl)-galactosylglucosylceramide N-acetylgalactosaminyltransferase: 121537887, 121575259, 121577619.
GT2 => GT1c. UDP-D-galactose + GT2 <=> UDP + GT1c (R05953, EC 2.4.1.62). Catalysed by ganglioside galactosyltransferase: 121537296, b3galt4.

[Modules complete in this genome]
Glycosphingolipid biosynthesis, ganglio series, LacCer => GT3 (M00069)
